# Lipid metabolism > glycerolipid metabolism > phosphatidylethanolamine metabolism > mitochondrial phosphatidylserine decarboxylation pathway > membrane juxtaposition-dependent route > MICOS complex

Organism: Solanum tuberosum
Source: MapMan bin assignment (Mercator4 v7, UniTato)

Lipid metabolism > glycerolipid metabolism > phosphatidylethanolamine metabolism > mitochondrial phosphatidylserine decarboxylation pathway > membrane juxtaposition-dependent route > MICOS complex > component *(Mic60) (2):
- Soltu.DM.04G022250
- Soltu.DM.04G022260

Lipid metabolism > glycerolipid metabolism > phosphatidylethanolamine metabolism > mitochondrial phosphatidylserine decarboxylation pathway > membrane juxtaposition-dependent route > MICOS complex > component *(Mic10) (1):
Soltu.DM.11G013050

Lipid metabolism > glycerolipid metabolism > phosphatidylethanolamine metabolism > mitochondrial phosphatidylserine decarboxylation pathway > membrane juxtaposition-dependent route > MICOS complex > component *(DGS1) (1):
Soltu.DM.01G005920

Identifier: 5.2.3.3.2.1
Parent bin: Lipid metabolism > glycerolipid metabolism > phosphatidylethanolamine metabolism > mitochondrial phosphatidylserine decarboxylation pathway > membrane juxtaposition-dependent route
Child terms with annotated genes: Lipid metabolism > glycerolipid metabolism > phosphatidylethanolamine metabolism > mitochondrial phosphatidylserine decarboxylation pathway > membrane juxtaposition-dependent route > MICOS complex > component *(Mic60) (2); Lipid metabolism > glycerolipid metabolism > phosphatidylethanolamine metabolism > mitochondrial phosphatidylserine decarboxylation pathway > membrane juxtaposition-dependent route > MICOS complex > component *(Mic10) (1); Lipid metabolism > glycerolipid metabolism > phosphatidylethanolamine metabolism > mitochondrial phosphatidylserine decarboxylation pathway > membrane juxtaposition-dependent route > MICOS complex > component *(DGS1) (1)
